Organism: Anisakis simplex. Proteins placed by automatic annotation (unreviewed entries).

Other members. Genes: ASIM_LOCUS10536 (A0A3P6PTZ5)

Pathway: protein sumoylation (protein modification) in Anisakis simplex.
